AMP biosynthesis via de novo pathway in Paracoccus isoporae

Class: Purine metabolism. Proteins placed by automatic annotation (unreviewed entries).

Sub-pathway: AMP from IMP
Step 1 of 2: adenylosuccinate synthase (EC 6.3.4.4). Genes: purA (SAMN05421538_10272, A0A1G6W992)
  IMP + L-aspartate + GTP = N(6)-(1,2-dicarboxyethyl)-AMP + GDP + phosphate + 2 H(+) [RHEA:15753]
Step 2 of 2: adenylosuccinate lyase (EC 4.3.2.2). Genes: SAMN05421538_104244 (A0A1G7ATI4)
  (2S)-2-[5-amino-1-(5-phospho-beta-D-ribosyl)imidazole-4-carboxamido]succinate = 5-amino-1-(5-phospho-beta-D-ribosyl)imidazole-4-carboxamide + fumarate [RHEA:23920]
  N(6)-(1,2-dicarboxyethyl)-AMP = fumarate + AMP [RHEA:16853]
